Organism: Quercus lobata
Source: MapMan bin assignment (PLAZA 5.0)

Genes assigned to this bin (1):
- IAMT1 (IAA carboxylmethyltransferase 1)

MapMan bin: Phytohormone action > auxin > conjugation and degradation > SAM dependent carboxyl methyltransferase (IAMT1)
Identifier: 11.2.3.3
Parent bin: Phytohormone action > auxin > conjugation and degradation
